Lysine biosynthesis - Rugamonas sp. DEMB1
KEGG pathway rug00300
Organism: Rugamonas sp. DEMB1 (Prokaryotes > Bacteria > Betaproteobacteria > Rugamonas)
Projected from a reference pathway through KEGG orthologs, so not all of it need apply to this organism.
Class: Metabolism > Amino acid metabolism

[Lysine biosynthesis, succinyl-DAP pathway, aspartate => lysine (module M00016, partly present)]
Step 1: L-Aspartate => 4-Phospho-L-aspartate. ATP + L-Aspartate <=> ADP + 4-Phospho-L-aspartate (R00480, EC 2.7.2.4). Catalysed by aspartate kinase: QC826_17705.
Step 2: 4-Phospho-L-aspartate => L-Aspartate 4-semialdehyde. L-Aspartate 4-semialdehyde + Orthophosphate + NADP+ <=> 4-Phospho-L-aspartate + NADPH + H+ (R02291, EC 1.2.1.11). Catalysed by aspartate-semialdehyde dehydrogenase: asd (QC826_06555).
Step 3: L-Aspartate 4-semialdehyde => (2S,4S)-4-Hydroxy-2,3,4,5-tetrahydrodipicolinate. Reaction R10147. No gene is listed for this step.
Step 4: (2S,4S)-4-Hydroxy-2,3,4,5-tetrahydrodipicolinate => 2,3,4,5-Tetrahydrodipicolinate. 2,3,4,5-Tetrahydrodipicolinate + NAD+ + H2O <=> (2S,4S)-4-Hydroxy-2,3,4,5-tetrahydrodipicolinate + NADH + H+ (R04198, EC 1.17.1.8). Catalysed by 4-hydroxy-tetrahydrodipicolinate reductase: dapB (QC826_00720). Alternatively: 2,3,4,5-Tetrahydrodipicolinate + NADP+ + H2O <=> (2S,4S)-4-Hydroxy-2,3,4,5-tetrahydrodipicolinate + NADPH + H+ (R04199, EC 1.17.1.8). Catalysed by 4-hydroxy-tetrahydrodipicolinate reductase: dapB.
Step 5: 2,3,4,5-Tetrahydrodipicolinate => N-Succinyl-2-L-amino-6-oxoheptanedioate. Succinyl-CoA + 2,3,4,5-Tetrahydrodipicolinate + H2O <=> CoA + N-Succinyl-2-L-amino-6-oxoheptanedioate (R04365, EC 2.3.1.117). Catalysed by 2,3,4,5-tetrahydropyridine-2,6-dicarboxylate N-succinyltransferase: dapD (QC826_08580).
Step 6: N-Succinyl-2-L-amino-6-oxoheptanedioate <=> N-Succinyl-LL-2,6-diaminoheptanedioate. Reaction R04475. No gene is listed for this step.
Step 7: N-Succinyl-LL-2,6-diaminoheptanedioate => LL-2,6-Diaminoheptanedioate. N-Succinyl-LL-2,6-diaminoheptanedioate + H2O <=> Succinate + LL-2,6-Diaminoheptanedioate (R02734, EC 3.5.1.18). Catalysed by succinyl-diaminopimelate desuccinylase: dapE (QC826_08540).
Step 8: LL-2,6-Diaminoheptanedioate <=> meso-2,6-Diaminoheptanedioate (R02735, EC 5.1.1.7). Catalysed by diaminopimelate epimerase: dapF (QC826_27935).
Step 9: meso-2,6-Diaminoheptanedioate => L-Lysine. meso-2,6-Diaminoheptanedioate <=> L-Lysine + CO2 (R00451, EC 4.1.1.20). Catalysed by diaminopimelate decarboxylase: lysA (QC826_27075).

[Further reactions]
  2-Oxoadipate <=> L-2-Aminoadipate. L-2-Aminoadipate + 2-Oxoglutarate <=> 2-Oxoadipate + L-Glutamate (R01939, EC 2.6.1.39). Catalysed by 2-aminoadipate transaminase: QC826_08695.
  UDP-N-acetylmuramoyl-L-alanyl-gamma-D-glutamyl-meso-2,6-diaminopimelate => UDP-N-acetylmuramoyl-L-alanyl-D-glutamyl-6-carboxy-L-lysyl-D-alanyl-D-alanine. ATP + UDP-N-acetylmuramoyl-L-alanyl-gamma-D-glutamyl-meso-2,6-diaminopimelate + D-Alanyl-D-alanine <=> ADP + Orthophosphate + UDP-N-acetylmuramoyl-L-alanyl-D-glutamyl-6-carboxy-L-lysyl-D-alanyl-D-alanine (R04617, EC 6.3.2.10). Catalysed by UDP-N-acetylmuramoyl-tripeptide--D-alanyl-D-alanine ligase: murF (QC826_24185).
  L-Homoserine <=> L-Aspartate 4-semialdehyde. L-Homoserine + NAD+ <=> L-Aspartate 4-semialdehyde + NADH + H+ (R01773, EC 1.1.1.3). Catalysed by homoserine dehydrogenase: QC826_06865.
  L-Homoserine <=> L-Aspartate 4-semialdehyde. L-Homoserine + NADP+ <=> L-Aspartate 4-semialdehyde + NADPH + H+ (R01775, EC 1.1.1.3). Catalysed by homoserine dehydrogenase: QC826_06865.

[Other genes on the map]
  QC826_15775: pyridoxal-dependent decarboxylase, exosortase
